Tetrahydrofolate biosynthesis in Siphonobacter aquaeclarae

Class: Cofactor biosynthesis. Proteins placed by automatic annotation (unreviewed entries).

Sub-pathway: 2-amino-4-hydroxy-6-hydroxymethyl-7,8-dihydropteridine diphosphate from 7,8-dihydroneopterin triphosphate
Step 3 of 4: dihydroneopterin aldolase (EC 4.1.2.25). Genes: SAMN04488090_3744 (A0A1G9UAI1)
  7,8-dihydroneopterin = 6-hydroxymethyl-7,8-dihydropterin + glycolaldehyde [RHEA:10540]

Sub-pathway: 5,6,7,8-tetrahydrofolate from 7,8-dihydrofolate
Step 1 of 1: dihydrofolate reductase (EC 1.5.1.3). Genes: SAMN04488090_4290 (A0A1G9W9K7)
  (6S)-5,6,7,8-tetrahydrofolate + NADP(+) = 7,8-dihydrofolate + NADPH + H(+) [RHEA:15009]

Not placed at a step:
Other members. Genes: SAMN04488090_1513 (A0A1G9MAY6), SAMN04488090_1802 (A0A1G9MZF4)
